Riboflavin biosynthesis in Leptotrichia trevisanii

Class: Cofactor biosynthesis. Proteins placed by automatic annotation (unreviewed entries).

Sub-pathway: 2-hydroxy-3-oxobutyl phosphate from D-ribulose 5-phosphate
Step 1 of 1: 3,4-dihydroxy-2-butanone-4-phosphate synthase (EC 4.1.99.12); GTP cyclohydrolase II (EC 3.5.4.25). Genes: ribBA (JMUB3870_1755, A0A510K536)
  D-ribulose 5-phosphate = (2S)-2-hydroxy-3-oxobutyl phosphate + formate + H(+) [RHEA:18457]
  GTP + 4 H2O = 2,5-diamino-6-hydroxy-4-(5-phosphoribosylamino)-pyrimidine + formate + 2 phosphate + 3 H(+) [RHEA:23704]

Sub-pathway: 5-amino-6-(D-ribitylamino)uracil from GTP
Step 2 of 4: diaminohydroxyphosphoribosylaminopyrimidine deaminase (EC 3.5.4.26); 5-amino-6-(5-phosphoribosylamino)uracil reductase (EC 1.1.1.193). Genes: JMUB3870_1753 (A0A510K727)
  2,5-diamino-6-hydroxy-4-(5-phosphoribosylamino)-pyrimidine + H2O + H(+) = 5-amino-6-(5-phospho-D-ribosylamino)uracil + NH4(+) [RHEA:21868]
  5-amino-6-(5-phospho-D-ribitylamino)uracil + NADP(+) = 5-amino-6-(5-phospho-D-ribosylamino)uracil + NADPH + H(+) [RHEA:17845]

Sub-pathway: riboflavin from 2-hydroxy-3-oxobutyl phosphate and 5-amino-6-(D-ribitylamino)uracil
Step 1 of 2: 6,7-dimethyl-8-ribityllumazine synthase (EC 2.5.1.78). Genes: ribH (JMUB3870_1752, A0A510K1Y4)
  (2S)-2-hydroxy-3-oxobutyl phosphate + 5-amino-6-(D-ribitylamino)uracil = 6,7-dimethyl-8-(1-D-ribityl)lumazine + phosphate + 2 H2O + H(+) [RHEA:26152]
